One subsystem of EMBL GEMs Kordiimonas gwangyangensis DSM 19435 JCM 12864, a genome-scale metabolic model of Kordiimonas gwangyangensis DSM 19435 JCM 12864: 16 reactions and 19 genes.
The model file names no subsystems; reactions are grouped by the subsystem or pathway that their identifiers have in BiGG, VMH, KEGG or MetaCyc, so a group may be only a fragment of its pathway.

1. Allantoate amidinohydrolase  reversible, EC 3.5.3.4
   Allantoate + H2O ⇌ (-)-Ureidoglycolate + Urea  (cytosol)
   Genes: WP_020398391.1

2. Phosphoribosylpyrophosphate synthetase, EC 2.7.6.1
   ATP + Alpha-D-Ribose 5-phosphate ⇌ AMP + H+ + 5-Phospho-alpha-D-ribose 1-diphosphate  (cytosol)
   Genes: WP_020400366.1 or WP_025896303.1

3. ATP phosphoribosyltransferase, EC 2.4.2.17
   ATP + 5-Phospho-alpha-D-ribose 1-diphosphate → Diphosphate + 1-(5-Phosphoribosyl)-ATP  (cytosol)
   Genes: WP_020400501.1

4. Phosphoribosyl-ATP pyrophosphatase, EC 3.6.1.31
   H2O + 1-(5-Phosphoribosyl)-ATP → H+ + Diphosphate + 1-(5-Phosphoribosyl)-AMP  (cytosol)
   Genes: WP_020398061.1 or WP_020398681.1

5. Phosphoribosyl-AMP cyclohydrolase, EC 3.5.4.19
   H2O + 1-(5-Phosphoribosyl)-AMP → 1-(5-Phosphoribosyl)-5-[(5-phosphoribosylamino)methylideneamino]imidazole-4-carboxamide  (cytosol)
   Genes: WP_020398061.1 or WP_020398681.1

6. 1-(5-phosphoribosyl)-5-[(5-phosphoribosylamino)methylideneamino)imidazole-4-carboxamide isomerase, EC 5.3.1.16
   1-(5-Phosphoribosyl)-5-[(5-phosphoribosylamino)methylideneamino]imidazole-4-carboxamide ⇌ 5-[(5-phospho-1-deoxyribulos-1-ylamino)methylideneamino]-1-(5-phosphoribosyl)imidazole-4-carboxamide  (cytosol)
   Genes: WP_025897823.1

7. Imidazole-glycerol-3-phosphate synthase, EC 4.1.3.-
   L-Glutamine + 5-[(5-phospho-1-deoxyribulos-1-ylamino)methylideneamino]-1-(5-phosphoribosyl)imidazole-4-carboxamide → 5-Amino-1-(5-Phospho-D-ribosyl)imidazole-4-carboxamide + D-erythro-1-(Imidazol-4-yl)glycerol 3-phosphate + L-Glutamate + H+  (cytosol)
   Genes: WP_020398682.1 and WP_020398684.1

8. Imidazoleglycerol-phosphate dehydratase, EC 4.2.1.19
   D-erythro-1-(Imidazol-4-yl)glycerol 3-phosphate → H2O + 3-(Imidazol-4-yl)-2-oxopropyl phosphate  (cytosol)
   Genes: WP_020398685.1

9. Histidinol-phosphate transaminase, EC 2.6.1.9
   L-Glutamate + 3-(Imidazol-4-yl)-2-oxopropyl phosphate → 2-Oxoglutarate + L-Histidinol phosphate  (cytosol)
   Genes: WP_020398189.1

10. Histidinol-phosphatase, EC 3.1.3.15
   H2O + L-Histidinol phosphate → L-Histidinol + Phosphate  (cytosol)
   Genes: WP_020398016.1

11. Histidinol dehydrogenase, EC 1.1.1.23
   H2O + L-Histidinol + 2 NAD+ → 3 H+ + L-Histidine + 2 NADH  (cytosol)
   Genes: WP_020400500.1

12. Histidase r, EC 4.3.1.3
   L-Histidine → Ammonium + Urocanate  (cytosol)
   Genes: WP_040565510.1

13. Urocanase, EC 4.2.1.49
   H2O + Urocanate → 4-Imidazolone-5-propanoate  (cytosol)
   Genes: WP_020400892.1

14. Imidazolonepropionase, EC 3.5.2.7
   H2O + 4-Imidazolone-5-propanoate → H+ + N-Formimidoyl-L-glutamate  (cytosol)
   Genes: WP_020400434.1 or WP_020400895.1

15. FORGLUIH, EC 3.5.3.13
   2 H+ + H2O + N-Formimidoyl-L-glutamate → Ammonia + N-Formyl-L-glutamate  (cytosol)
   Genes: WP_020400894.1

16. N-Formyl-L-glutamate amidohydrolase, EC 3.5.1.68
   H2O + N-Formyl-L-glutamate → Formate + L-Glutamate + 2 H+  (cytosol)
   Genes: WP_025895757.1

Subsystem: Histidine metabolism